alpha-Linolenic acid metabolism - Kwoniella mangroviensis
KEGG pathway kmg00592
Organism: Kwoniella mangroviensis (Eukaryotes > Fungi > Basidiomycetes > Tremellomycetes)
Derived from the reference map by orthology, which does not show that the pathway is active here.
Class: Metabolism > Lipid metabolism

[Reactions]
OPC8-CoA => trans-2-Enoyl-OPC8-CoA. OPC8-CoA + FAD <=> trans-2-Enoyl-OPC8-CoA + FADH2 (R07888, EC 1.3.3.6). Catalysed by acyl-CoA oxidase: I203_105076 (30168304).
3-Oxo-OPC8-CoA => OPC6-CoA. OPC6-CoA + Acetyl-CoA <=> CoA + 3-Oxo-OPC8-CoA (R07891, EC 2.3.1.16). Catalysed by acetyl-CoA acyltransferase 1: I203_105544 (30161167).
OPC6-CoA => trans-2-Enoyl-OPC6-CoA. OPC6-CoA + FAD <=> trans-2-Enoyl-OPC6-CoA + FADH2 (R07892, EC 1.3.3.6). Catalysed by acyl-CoA oxidase: I203_105076.
3-Oxo-OPC6-CoA => OPC4-CoA. OPC4-CoA + Acetyl-CoA <=> CoA + 3-Oxo-OPC6-CoA (R07895, EC 2.3.1.16). Catalysed by acetyl-CoA acyltransferase 1: I203_105544.
OPC4-CoA => trans-2-Enoyl-OPC4-CoA. OPC4-CoA + FAD <=> trans-2-Enoyl-OPC4-CoA + FADH2 (R07896, EC 1.3.3.6). Catalysed by acyl-CoA oxidase: I203_105076.
3-Oxo-OPC4-CoA => (+)-7-Isojasmonic acid CoA. (+)-7-Isojasmonic acid CoA + Acetyl-CoA <=> CoA + 3-Oxo-OPC4-CoA (R07899, EC 2.3.1.16). Catalysed by acetyl-CoA acyltransferase 1: I203_105544.
